Pathway: alpha-Linolenic acid metabolism - Chryseobacterium oryzae
KEGG pathway corz00592
Organism: Chryseobacterium oryzae (Prokaryotes > Bacteria > Bacteroidota > Chryseobacterium)
The steps and any description are KEGG's general ones. This genome's genes are matched to them by orthology.
Class: Metabolism > Lipid metabolism

Reactions:
- 3-Oxo-OPC8-CoA => OPC6-CoA. OPC6-CoA + Acetyl-CoA <=> CoA + 3-Oxo-OPC8-CoA (R07891, EC 2.3.1.16). Catalysed by acetyl-CoA acyltransferase: MTP08_07565.
- 3-Oxo-OPC6-CoA => OPC4-CoA. OPC4-CoA + Acetyl-CoA <=> CoA + 3-Oxo-OPC6-CoA (R07895, EC 2.3.1.16). Catalysed by acetyl-CoA acyltransferase: MTP08_07565.
- 3-Oxo-OPC4-CoA => (+)-7-Isojasmonic acid CoA. (+)-7-Isojasmonic acid CoA + Acetyl-CoA <=> CoA + 3-Oxo-OPC4-CoA (R07899, EC 2.3.1.16). Catalysed by acetyl-CoA acyltransferase: MTP08_07565.
